# Homologous recombination - Campylobacter corcagiensis
KEGG pathway ccor03440
Organism: Campylobacter corcagiensis (Prokaryotes > Bacteria > Campylobacterota > Campylobacter)
The steps and any description are KEGG's general ones. This genome's genes are matched to them by orthology.
Class: Genetic Information Processing > Replication and repair

[Genes]
- recJ (CCORG_1684): single-stranded DNA-specific exonuclease [K07462; EC 3.1.-.-]
- ssb (CCORG_1060): single-stranded DNA binding protein [K03111]
- CCORG_1363: single-stranded DNA-binding protein [K03111]
- recR (CCORG_0484): recombination protein [K06187]
- recA (CCORG_1569): recombinase [K03553]
- ruvA (CCORG_0800): RuvABC resolvasome, subunit RuvA [K03550]
- ruvB (CCORG_0643): RuvABC resolvasome, subunit RuvB [K03551; EC 5.6.2.4]
- ruvC (CCORG_1708): RuvABC resolvasome, subunit RuvC [K01159; EC 3.1.21.10]
- recG (CCORG_1082): ATP-dependent DNA helicase [K03655; EC 5.6.2.4]
- addA (CCORG_1440): AddAB recombination complex, helicase AddA [K03582; EC 3.1.11.5]
- dnaE (CCORG_0358): DNA polymerase III, alpha subunit [K02337; EC 2.7.7.7]
- dnaN (CCORG_0002): DNA polymerase III, beta subunit [K02338; EC 2.7.7.7]
- dnaX (CCORG_0246): DNA polymerase III, gamma and tau subunits [K02343; EC 2.7.7.7]
- holA (CCORG_1058): DNA polymerase III, delta subunit [K02340; EC 2.7.7.7]
- holB (CCORG_1038): DNA polymerase III, delta prime subunit [K02341; EC 2.7.7.7]
- dnaQ (CCORG_1131): DNA polymerase III, epsilon subunit [K02342; EC 2.7.7.7]
- priA (CCORG_1117): primosomal protein N' [K04066; EC 5.6.2.4]
